Glycine, serine and threonine metabolism - Staphylococcus pseudintermedius HKU10-03
KEGG pathway ssd00260
Organism: Staphylococcus pseudintermedius HKU10-03 (Prokaryotes > Bacteria > Bacilli > Staphylococcus)
The steps and any description are KEGG's general ones. This genome's genes are matched to them by orthology.
Class: Metabolism > Amino acid metabolism

Serine is derived from 3-phospho-D-glycerate, an intermediate of glycolysis, and glycine is derived from serine. Threonine is an essential amino acid, which animals cannot synthesize. In bacteria and plants, threonine is derived from aspartate.

## Threonine biosynthesis, aspartate => homoserine => threonine (module M00018, complete in this genome)
(1) L-Aspartate => 4-Phospho-L-aspartate. ATP + L-Aspartate <=> ADP + 4-Phospho-L-aspartate (R00480, EC 2.7.2.4). Catalysed by aspartate kinase: SPSINT_1058.
(2) 4-Phospho-L-aspartate => L-Aspartate 4-semialdehyde. L-Aspartate 4-semialdehyde + Orthophosphate + NADP+ <=> 4-Phospho-L-aspartate + NADPH + H+ (R02291, EC 1.2.1.11). Catalysed by aspartate-semialdehyde dehydrogenase: SPSINT_1104.
(3) L-Aspartate 4-semialdehyde <=> L-Homoserine. L-Homoserine + NAD+ <=> L-Aspartate 4-semialdehyde + NADH + H+ (R01773, EC 1.1.1.3). Catalysed by homoserine dehydrogenase: SPSINT_1059. Alternatively: L-Homoserine + NADP+ <=> L-Aspartate 4-semialdehyde + NADPH + H+ (R01775, EC 1.1.1.3). Catalysed by homoserine dehydrogenase: SPSINT_1059.
(4) L-Homoserine => O-Phospho-L-homoserine. ATP + L-Homoserine <=> ADP + O-Phospho-L-homoserine (R01771, EC 2.7.1.39). Catalysed by homoserine kinase: SPSINT_1061.
(5) O-Phospho-L-homoserine => L-Threonine. O-Phospho-L-homoserine + H2O <=> L-Threonine + Orthophosphate (R01466, EC 4.2.3.1). Catalysed by threonine synthase: SPSINT_1060.

## Betaine biosynthesis, choline => betaine (module M00555, complete in this genome)
(1) Choline => Betaine aldehyde. Choline + Acceptor <=> Betaine aldehyde + Reduced acceptor (R01025, EC 1.1.99.1). Catalysed by choline dehydrogenase: SPSINT_2229.
(2) Betaine aldehyde => Betaine. Betaine aldehyde + NAD+ + H2O <=> Betaine + NADH + 2 H+ (R02565, EC 1.2.1.8). Catalysed by betaine-aldehyde dehydrogenase: SPSINT_2230. Alternatively: Betaine aldehyde + NADP+ + H2O <=> Betaine + NADPH + 2 H+ (R02566, EC 1.2.1.8). Catalysed by betaine-aldehyde dehydrogenase: SPSINT_2230.

## Glycine cleavage system (module M00621, complete in this genome)
(1) Glycine + Lipoylprotein <=> [Protein]-S8-aminomethyldihydrolipoyllysine + CO2 (R03425, EC 1.4.4.2). Catalysed by glycine cleavage system P protein (glycine dehydrogenase) subunit 1: SPSINT_1232; glycine cleavage system P protein (glycine dehydrogenase) subunit 2: SPSINT_1231.
(2) [Protein]-S8-aminomethyldihydrolipoyllysine + Tetrahydrofolate <=> Dihydrolipoylprotein + 5,10-Methylenetetrahydrofolate + Ammonia (R04125, EC 2.1.2.10). Catalysed by glycine cleavage system T protein (aminomethyltransferase): SPSINT_1233.
(3) Dihydrolipoylprotein => Lipoylprotein. Dihydrolipoylprotein + NAD+ <=> Lipoylprotein + NADH + H+ (R03815, EC 1.8.1.4). Catalysed by dihydrolipoyl dehydrogenase: SPSINT_0805, SPSINT_1212.
(4) From the substrate of step 2: Glycine + Tetrahydrofolate => Ammonia + 5,10-Methylenetetrahydrofolate. Glycine + Tetrahydrofolate + NAD+ <=> 5,10-Methylenetetrahydrofolate + Ammonia + CO2 + NADH + H+ (R01221, EC 1.4.1.27). Catalysed by glycine cleavage system P protein (glycine dehydrogenase) subunit 1: SPSINT_1232; glycine cleavage system P protein (glycine dehydrogenase) subunit 2: SPSINT_1231; dihydrolipoyl dehydrogenase: SPSINT_0805, SPSINT_1212; glycine cleavage system T protein (aminomethyltransferase): SPSINT_1233; glycine cleavage system H protein: SPSINT_0527.

## Further reactions
* Glycine <=> L-Serine. 5,10-Methylenetetrahydrofolate + Glycine + H2O <=> Tetrahydrofolate + L-Serine (R00945, EC 2.1.2.1). Catalysed by glycine hydroxymethyltransferase: SPSINT_1775.
* L-Serine => Pyruvate. L-Serine <=> Pyruvate + Ammonia (R00220, EC 4.3.1.17, 4.3.1.19). Catalysed by L-serine dehydratase: SPSINT_0934, SPSINT_0935, SPSINT_2088, SPSINT_2089; threonine dehydratase: SPSINT_1726, SPSINT_2418.
* 3-Phospho-D-glycerate <=> 3-Phosphonooxypyruvate. 3-Phospho-D-glycerate + NAD+ <=> 3-Phosphonooxypyruvate + NADH + H+ (R01513, EC 1.1.1.95). Catalysed by D-3-phosphoglycerate dehydrogenase / 2-oxoglutarate reductase: SPSINT_1493.
* L-Cystathionine <=> L-Cysteine. L-Cystathionine + H2O <=> L-Cysteine + Ammonia + 2-Oxobutanoate (R01001, EC 4.4.1.1). Catalysed by cystathionine gamma-lyase / homocysteine desulfhydrase: SPSINT_0116.
* Glycine <=> L-2-Amino-3-oxobutanoic acid. Acetyl-CoA + Glycine <=> CoA + L-2-Amino-3-oxobutanoic acid (R00371, EC 2.3.1.29). Catalysed by glycine C-acetyltransferase: SPSINT_0225.
* L-Threonine => 2-Oxobutanoate. L-Threonine <=> 2-Oxobutanoate + Ammonia (R00996, EC 4.3.1.19). Catalysed by threonine dehydratase: SPSINT_1726, SPSINT_2418.
* L-Serine => L-Tryptophan. L-Serine + Indoleglycerol phosphate <=> L-Tryptophan + D-Glyceraldehyde 3-phosphate + H2O (R02722, EC 4.2.1.20). Catalysed by tryptophan synthase alpha chain: SPSINT_2132; tryptophan synthase beta chain: SPSINT_2133.
* D-Glycerate => 2-Phospho-D-glycerate. D-Glycerate + ATP <=> 2-Phospho-D-glycerate + ADP (R08572, EC 2.7.1.165). Catalysed by glycerate 2-kinase: SPSINT_0454, SPSINT_2099.
* 2-Phospho-D-glycerate <=> 3-Phospho-D-glycerate (R01518, EC 5.4.2.11, 5.4.2.12). Catalysed by 2,3-bisphosphoglycerate-dependent phosphoglycerate mutase: SPSINT_0258, SPSINT_1565; 2,3-bisphosphoglycerate-independent phosphoglycerate mutase: SPSINT_0490.

## Modules complete in this genome
* Threonine biosynthesis, aspartate => homoserine => threonine (M00018)
* Betaine biosynthesis, choline => betaine (M00555)
* Glycine cleavage system (M00621)
